Reactions with no subsystem in Pseudomonas psychrophila RGCB 166
Subsystem of AGORA2 Pseudomonas psychrophila RGCB 166, a genome-scale metabolic model of Pseudomonas psychrophila RGCB 166, version 2.01. It holds 1 reaction.

reaction | equation | compartment | EC | gene rule | PMID
bio1 | 0.0079397 10-Formyltetrahydrofolate + 0.0079397 2-Demethylmenaquinone 8 + 0.0079397 5-Methyltetrahydrofolate + 0.0079397 acyl carrier protein + 0.0018061 Peptidoglycan polymer (n subunits) + 0.0079397 Adenosylcobalamin + 0.26756 L-alanine + 0.0079397 S-Adenosyl-L-methionine + 0.1934 L-arginine + 0.14833 L-asparagine + 0.14833 L-aspartate + 41.2914 ATP + 0.0079397 calcium(2+) + 0.0079397 Chloride + 0.0085871 cardiolipin (tetraoctadecanoyl, n-C18:0) + 0.0085871 cardiolipin (14-methyl-hexadecanoyl, anteiso-C17) + 0.0085871 cardiolipin (15-methyl-hexadecanoyl, iso-C17) + 0.0079397 Coenzyme A + 0.0079397 Co2+ + 0.025039 core oligosaccharide lipid A + 0.026124 CTP + 0.0079397 Cu2+ + 0.056954 L-cysteine + 0.01142 dATP + 0.015451 dCTP + 0.015451 dGTP + DNA replication + 0.02504 dTDP-L-rhamnose + 0.01142 dTTP + 0.0079397 Flavin adenine dinucleotide oxidized + 0.0079397 Fe2+ + 0.0079397 Fe3+ + 0.261 L-glutamine + 0.261 L-glutamate + 0.40933 Glycine + 0.0079397 Reduced glutathione + 0.042403 GTP + 41.257 proton + 0.081948 L-histidine + 0.27043 L-isoleucine + 0.0079397 potassium + 0.02504 KDO(2)-lipid IV(A) with laurate + 0.34746 L-leucine + 0.3237 L-lysine + 0.1135 L-methionine + 0.0079397 magnesium + 0.0079397 Mn2+ + 0.0079397 Menaquinone 8 + 0.0079397 Nicotinamide adenine dinucleotide + 0.0079397 Nicotinamide adenine dinucleotide phosphate + 0.0085871 phosphatidylethanolamine (dioctadecanoyl, n-C18:0) + 0.0085871 Phosphatidylethanolamine (14-methyl-hexadecanoyl, anteiso-C17) + 0.0085871 Phosphatidylethanolamine (15-methyl-hexadecanoyl, iso-C17) + 0.0085871 Phosphatidylglycerol (dioctadecanoyl, n-C18:0) + 0.0085871 Phosphatidylglycerol (14-methyl-hexadecanoyl, anteiso-C17) + 0.0085871 Phosphatidylglycerol (15-methyl-hexadecanoyl, iso-C17) + 0.17619 L-phenylalanine + 0.0079397 Protoheme + 0.16103 L-proline + Protein biosynthesis + 0.0079397 Putrescine + 0.0079397 Pyridoxal 5-phosphate + 0.0079397 Ubiquinone-8 + 0.0079397 Riboflavin + RNA transcription + 0.21675 L-serine + 0.0079397 Siroheme + 0.0079397 sulfate + 0.0079397 Spermidine + 0.0079397 5,6,7,8-Tetrahydrofolate + 0.0079397 Thiamine diphosphate + 0.18684 L-threonine + 0.054496 L-tryptophan + 0.11104 L-tyrosine + 0.0018061 Undecaprenyl diphosphate + 0.028225 UTP + 0.30772 L-valine + 0.0079397 Zinc -> 0.0072242 Peptidoglycan polymer (n-1 subunits) + 41.257 ADP + 0.0079397 apoprotein + Produced biomass + 0.0079397 Cobinamide + 0.0079397 5,6-Dimethylbenzimidazole + 45.354 Water + 41.2491 hydrogenphosphate + 0.18489 Diphosphate | cytoplasm | - | - | -